A KEGG organism pathway
Organism: Pikeienuella piscinae (Prokaryotes > Bacteria > Alphaproteobacteria > Pikeienuella)
Derived from the reference map by orthology, which does not show that the pathway is active here.

## Reaction sequence 1
Step 1: Acetyl-CoA <=> Acetyl phosphate. Acetyl-CoA + Orthophosphate <=> CoA + Acetyl phosphate (R00230, EC 2.3.1.8). Catalysed by phosphate acetyltransferase: G5B40_18170, G5B40_01405.
Step 2: Acetyl phosphate <=> Acetate. ATP + Acetate <=> ADP + Acetyl phosphate (R00315, EC 2.7.2.1). Catalysed by acetate kinase: G5B40_01400.

## Further reactions
  Sulfoacetaldehyde => Acetyl phosphate + Sulfite. Sulfoacetaldehyde + Orthophosphate <=> Acetyl phosphate + Sulfite (R05651, EC 2.3.3.15). Catalysed by sulfoacetaldehyde acetyltransferase: xsc (G5B40_18165).
  Taurine => 5-L-Glutamyl-taurine. (5-L-Glutamyl)-peptide + Taurine <=> Peptide + 5-L-Glutamyl-taurine (R01687, EC 2.3.2.2). Catalysed by gamma-glutamyltranspeptidase / glutathione hydrolase: G5B40_02080, ggt (G5B40_02375), G5B40_04955, G5B40_11230, ggt (G5B40_12625).

This pathway is Taurine and hypotaurine metabolism - Pikeienuella piscinae.
KEGG pathway hdh00430
Class: Metabolism > Metabolism of other amino acids

## Modules complete in this genome
  Phosphate acetyltransferase-acetate kinase pathway, acetyl-CoA => acetate (M00579)
